EMBL GEMs Brenneria goodwinii OBR1: Glycine and Serine Metabolism
Organism: Brenneria goodwinii OBR1
10 reactions and 19 genes.
The model file names no subsystems; reactions are grouped by the subsystem or pathway that their identifiers have in BiGG, VMH, KEGG or MetaCyc, so a group may be only a fragment of its pathway.

- NADP+ + D-Serine ⇌ 2-Aminomalonate semialdehyde + H+ + NADPH in the cytosol. D-serine dehydrogenase, encoded by ydfG [WP_048638885_1].
- NADP+ + L-Serine ⇌ 2-Aminomalonate semialdehyde + H+ + NADPH in the cytosol. L-serine dehydrogenase (EC 1.1.1.276), encoded by WP_048638379.1 or ydfG [WP_048638885_1].
- ATP + (R)-Glycerate → D-Glycerate 2-phosphate + ADP + H+ in the cytosol. Glycerate kinase (EC 2.7.1.31), encoded by WP_048637656.1.
- 3-Phospho-D-glycerate + NAD+ → 3-Phosphohydroxypyruvate + H+ + NADH in the cytosol. Phosphoglycerate dehydrogenase (EC 1.1.1.95), encoded by ACN28R_RS15210 [WP_048636203_1] or WP_048636899.1 or WP_048637303.1 or WP_048637411.1 or WP_048637534.1 or WP_048638303.1.
- 3-Phosphohydroxypyruvate + L-Glutamate → 2-Oxoglutarate + O-Phospho-L-serine in the cytosol. Phosphoserine transaminase (EC 2.6.1.52), encoded by serC [WP_048639216_1].
- H2O + O-Phospho-L-serine → Phosphate + L-Serine in the cytosol. Phosphoserine phosphatase (L-serine) (EC 3.1.3.3), encoded by serB [WP_048636384_1] or yrfG [WP_048637198_1].
- L-Serine + 5,6,7,8-Tetrahydrofolate ⇌ Glycine + H2O + 5,10-Methylenetetrahydrofolate in the cytosol. Glycine hydroxymethyltransferase, reversible (EC 2.1.2.1), encoded by WP_048637867.1 or WP_082153042.1 or WP_082153104.1.
- Acetyl-CoA + Glycine ⇌ L-2-Amino-3-oxobutanoate + CoA in the cytosol. Glycine C-acetyltransferase (EC 2.3.1.37), no gene assigned.
- L-Serine → Ammonium + Pyruvate in the cytosol. L-serine deaminase (EC 4.3.1.19), encoded by ilvA [WP_048637063_1] or ACN28R_RS02760 [WP_048638000_1] or WP_048638995.1 or (ACN28R_RS02760 [WP_048638000_1] and WP_048638995.1).
- D-Serine → Ammonium + Pyruvate in the cytosol. D-serine deaminase (EC 4.3.1.18), encoded by WP_048637985.1.

Genes: ydfG, WP_048637867.1, WP_082153042.1, WP_082153104.1, WP_048637656.1, WP_048638379.1, ACN28R_RS15210, WP_048636899.1, WP_048637303.1, WP_048637411.1, WP_048637534.1, WP_048638303.1, serC, serB, yrfG, WP_048637985.1, ilvA, ACN28R_RS02760, WP_048638995.1